L-cysteine biosynthesis in Aquimonas voraii

Class: Amino-acid biosynthesis. Proteins placed by automatic annotation (unreviewed entries).

Sub-pathway: L-cysteine from L-serine
Step 1 of 2. Genes: SAMN04488509_10784 (A0A1G6XRI7)
  succinyl-CoA + L-serine = O-succinyl-L-serine + CoA [RHEA:52820]
